Regulon: Potri.004G115600 targets
Species: Populus trichocarpa
Database: PlantRegMap
Method: promoter scan with the factor's binding motif, no further support

Genes with the motif in their promoter (340):
Potri.017G050000 Potri.017G148800 Potri.001G473300 Potri.017G093300 Potri.004G205100 Potri.012G095100 Potri.003G144900 Potri.T005200 Potri.013G110800 Potri.003G222600 Potri.003G029300 Potri.012G033200 Potri.001G220300 Potri.T053300 Potri.010G139200 Potri.001G053500 Potri.012G050800 Potri.004G003300 Potri.001G275700 Potri.010G139300 Potri.003G106000 Potri.016G098700 Potri.001G219300 Potri.012G094200 Potri.008G024900
Potri.002G052700 Potri.013G050800 Potri.010G087900 Potri.007G131100 Potri.001G302400 Potri.001G331000 Potri.013G088200 Potri.019G075700 Potri.008G045300 Potri.003G067000 Potri.016G140300 Potri.017G024400 Potri.008G187300 Potri.001G188600 Potri.019G018800 Potri.004G149600 Potri.002G123300 Potri.006G083900 Potri.014G054300 Potri.006G111000 Potri.017G016600 Potri.001G469900 Potri.013G128300 Potri.007G085000 Potri.007G067900
Potri.006G023500 Potri.014G089700 Potri.006G193700 Potri.005G002600 Potri.009G161900 Potri.003G130900 Potri.014G040600 Potri.010G177700 Potri.003G133200 Potri.005G110900 Potri.017G019700 Potri.004G017100 Potri.013G154200 Potri.009G070300 Potri.004G134600 Potri.006G198900 Potri.016G062200 Potri.004G006000 Potri.001G191300 Potri.018G098600 Potri.009G040300 Potri.002G258300 Potri.010G116100 Potri.001G305600 Potri.019G080800
Potri.001G276300 Potri.T050500 Potri.003G176500 Potri.010G042000 Potri.011G128100 Potri.006G263000 Potri.008G214700 Potri.001G004100 Potri.015G003100 Potri.006G026900 Potri.012G105900 Potri.001G151100 Potri.012G012400 Potri.016G079600 Potri.016G105600 Potri.001G338400 Potri.001G071100 Potri.010G003100 Potri.016G026400 Potri.015G041000 Potri.001G181100 Potri.009G028800 Potri.003G159600 Potri.001G105900 Potri.014G183700
Potri.005G072500 Potri.001G398200 Potri.019G094100 Potri.001G332700 Potri.018G088700 Potri.019G123100 Potri.019G030600 Potri.006G122400 Potri.004G066200 Potri.T088700 Potri.015G040600 Potri.001G362500 Potri.009G040200 Potri.001G000200 Potri.001G364900 Potri.019G122800 Potri.006G254000 Potri.001G438300 Potri.006G264300 Potri.001G176400 Potri.010G066900 Potri.011G138900 Potri.005G212400 Potri.001G393000 Potri.001G284400
Potri.004G197600 Potri.007G084500 Potri.005G043400 Potri.007G109800 Potri.001G217800 Potri.007G055600 Potri.015G089700 Potri.012G090400 Potri.011G008100 Potri.014G127500 Potri.002G227500 Potri.010G057900 Potri.018G020700 Potri.001G157600 Potri.017G061800 Potri.017G000900 Potri.011G089400 Potri.006G202900 Potri.006G064500 Potri.014G101200 Potri.006G175500 Potri.001G206900 Potri.010G106400 Potri.013G027700 Potri.013G034500
Potri.016G053400 Potri.004G030700 Potri.019G120900 Potri.004G007200 Potri.017G018700 Potri.004G093800 Potri.018G025800 Potri.012G083900 Potri.001G182100 Potri.016G044500 Potri.015G099200 Potri.004G113700 Potri.002G220900 Potri.001G161400 Potri.001G398000 Potri.005G072000 Potri.008G020100 Potri.006G071300 Potri.013G144600 Potri.003G172600 Potri.007G047400 Potri.004G167700 Potri.016G122500 Potri.015G027700 Potri.006G090800
Potri.T126500 Potri.002G107100 Potri.015G003700 Potri.010G045600 Potri.019G121200 Potri.006G038300 Potri.007G121300 Potri.T021800 Potri.010G026700 Potri.002G112400 Potri.014G022800 Potri.T161800 Potri.005G020200 Potri.001G262700 Potri.T041800 Potri.003G090300 Potri.011G088400 Potri.011G067300 Potri.001G249500 Potri.018G021800 Potri.008G150100 Potri.006G228600 Potri.006G066600 Potri.006G003700 Potri.008G062100
Potri.009G040600 Potri.002G102300 Potri.019G114800 Potri.002G134200 Potri.018G146700 Potri.018G132200 Potri.006G211500 Potri.008G067300 Potri.006G087900 Potri.002G098500 Potri.008G163200 Potri.015G002600 Potri.013G001400 Potri.002G026200 Potri.019G114300 Potri.017G085400 Potri.004G133600 Potri.007G071500 Potri.010G122500 Potri.012G106400 Potri.018G038900 Potri.019G065700 Potri.019G002200 Potri.002G169600 Potri.006G145800
Potri.002G216600 Potri.001G066300 Potri.T115200 Potri.003G215700 Potri.T017500 Potri.012G038300 Potri.019G065500 Potri.001G421300 Potri.007G007000 Potri.012G011800 Potri.008G196400 Potri.001G039700 Potri.001G130100 Potri.006G198100 Potri.003G039100 Potri.018G011500 Potri.T180400 Potri.012G048100 Potri.006G022700 Potri.008G046100 Potri.011G124800 Potri.010G045000 Potri.009G001900 Potri.014G151900 Potri.013G093100
Potri.011G130100 Potri.002G006200 Potri.001G078300 Potri.001G215500 Potri.012G111900 Potri.005G108100 Potri.T181200 Potri.014G119800 Potri.019G088800 Potri.006G215700 Potri.002G202400 Potri.003G024500 Potri.T145300 Potri.019G088600 Potri.008G027100 Potri.002G006000 Potri.015G093300 Potri.001G284600 Potri.005G114600 Potri.018G069700 Potri.016G032900 Potri.008G034100 Potri.009G099800 Potri.002G131500 Potri.007G077800
Potri.004G141100 Potri.010G012300 Potri.010G198300 Potri.014G137100 Potri.001G357700 Potri.005G090900 Potri.018G106800 Potri.018G041200 Potri.004G228700 Potri.012G144900 Potri.003G009800 Potri.009G059900 Potri.018G145500 Potri.011G060800 Potri.013G025600 Potri.010G106500 Potri.006G150300 Potri.001G088300 Potri.015G115400 Potri.T005500 Potri.001G376000 Potri.002G239500 Potri.012G059800 Potri.015G017400 Potri.003G224100
Potri.016G076000 Potri.008G020200 Potri.014G188300 Potri.003G202200 Potri.002G207800 Potri.002G150400 Potri.010G107500 Potri.005G106400 Potri.004G210600 Potri.002G129200 Potri.003G129900 Potri.013G128400 Potri.006G214800 Potri.019G029100 Potri.016G043000 Potri.011G052600 Potri.008G096700 Potri.015G101100 Potri.003G054900 Potri.001G253000 Potri.007G123300 Potri.001G106800 Potri.011G061200 Potri.002G221800 Potri.005G004800
Potri.010G034300 Potri.010G077300 Potri.001G221500 Potri.001G376200 Potri.014G164900 Potri.017G001600 Potri.016G065700 Potri.018G098000 Potri.007G085400 Potri.019G039600 Potri.018G046600 Potri.014G117600 Potri.008G097900 Potri.004G090000 Potri.017G074800
